Glycine, serine, alanine, and threonine metabolism in Moraxella oblonga NBRC 102422
Subsystem of EMBL GEMs Moraxella oblonga NBRC 102422, a genome-scale metabolic model of Moraxella oblonga NBRC 102422. It holds 3 reactions and 3 genes.
The model file names no subsystems; reactions are grouped by the subsystem or pathway that their identifiers have in BiGG, VMH, KEGG or MetaCyc, so a group may be only a fragment of its pathway.

reaction | equation | compartment | EC | gene rule | PMID
HSDx | L-Homoserine + NAD+ <=> L-Aspartate 4-semialdehyde + H+ + NADH | cytosol | 1.1.1.3 | WP_066805078.1 | -
L-allo-Threonine Aldolase | L-Allo-threonine => Acetaldehyde + Glycine | cytosol | 4.1.2.5 | WP_066803411.1 or WP_066804753.1 | -
Threonine aldolase | L-Threonine => Acetaldehyde + Glycine | cytosol | 4.1.2.5 | WP_066803411.1 or WP_066804753.1 | -

Genes: WP_066805078.1, WP_066803411.1, WP_066804753.1